# Thiamine metabolism - Ornithinimicrobium ciconiae
KEGG pathway orz00730
Organism: Ornithinimicrobium ciconiae (Prokaryotes > Bacteria > Actinomycetota > Ornithinimicrobium)
Derived from the reference map by orthology, which does not show that the pathway is active here.
Class: Metabolism > Metabolism of cofactors and vitamins

[Reactions]
  Thiamin monophosphate => Thiamin diphosphate. ATP + Thiamin monophosphate <=> ADP + Thiamin diphosphate (R00617, EC 2.7.4.16). Catalysed by thiamine-monophosphate kinase: thiL (FNH13_13205).
  Thiamin monophosphate => Thiamine. Thiamin monophosphate + H2O <=> Thiamine + Orthophosphate (R02135, EC 3.1.3.100). Catalysed by ribosome biogenesis GTPase / thiamine phosphate phosphatase: rsgA (FNH13_05830).
  Thiamin diphosphate => Thiamin monophosphate. Thiamin diphosphate + H2O <=> Thiamin monophosphate + Orthophosphate (R00615, EC 3.6.1.-). Catalysed by ribosome biogenesis GTPase / thiamine phosphate phosphatase: rsgA.
  Thiamin diphosphate => Thiamin triphosphate. Thiamin diphosphate + ADP <=> Thiamin triphosphate + AMP (R11319, EC 2.7.4.3). Catalysed by adenylate kinase: FNH13_05185.
  D-Glyceraldehyde 3-phosphate + Pyruvate => 1-Deoxy-D-xylulose 5-phosphate. Pyruvate + D-Glyceraldehyde 3-phosphate <=> 1-Deoxy-D-xylulose 5-phosphate + CO2 (R05636, EC 2.2.1.7). Catalysed by 1-deoxy-D-xylulose-5-phosphate synthase: dxs (FNH13_09145).
  [Enzyme]-cysteine + L-Cysteine => [Enzyme]-S-sulfanylcysteine. [Enzyme]-cysteine + L-Cysteine <=> [Enzyme]-S-sulfanylcysteine + L-Alanine (R07460, EC 2.8.1.7). Catalysed by cysteine desulfurase: FNH13_15900.
